A KEGG organism pathway
Organism: Linepithema humile (Argentine ant) (Eukaryotes > Animals > Insects > Hymenoptera)
Derived from the reference map by orthology, which does not show that the pathway is active here.

Reaction sequence 1:
Step 1: L-Glutamate => gamma-L-Glutamyl-L-cysteine. ATP + L-Glutamate + L-Cysteine <=> ADP + Orthophosphate + gamma-L-Glutamyl-L-cysteine (R00894, EC 6.3.2.2). Catalysed by glutamate---cysteine ligase catalytic subunit: Gclc (105671457); glutamate---cysteine ligase regulatory subunit: Gclm (105668294).
Step 2: gamma-L-Glutamyl-L-cysteine => Glutathione. ATP + gamma-L-Glutamyl-L-cysteine + Glycine <=> ADP + Orthophosphate + Glutathione (R00497, EC 6.3.2.3). Catalysed by glutathione synthase: 105669970, 105675949.

Further reactions:
  gamma-L-Glutamyl-L-cysteine => L-Cysteine + 5-Oxoproline. gamma-L-Glutamyl-L-cysteine <=> 5-Oxoproline + L-Cysteine (R02743, EC 4.3.2.9). Catalysed by gamma-glutamylcyclotransferase: 105674071.
  5-Oxoproline => L-Glutamate. ATP + 5-Oxoproline + 2 H2O <=> ADP + Orthophosphate + L-Glutamate (R00251, EC 3.5.2.9). Catalysed by 5-oxoprolinase (ATP-hydrolysing): 105668477.
  Glutathione => Cys-Gly + L-Glutamate. Glutathione + H2O <=> Cys-Gly + L-Glutamate (R00494, EC 3.4.19.13). Catalysed by gamma-glutamyltranspeptidase / glutathione hydrolase / leukotriene-C4 hydrolase: 105677207, 105680087.
  Cys-Gly => Glycine + L-Cysteine. Cys-Gly + H2O <=> L-Cysteine + Glycine (R00899, EC 3.4.11.1, 3.4.11.2). Catalysed by leucyl aminopeptidase: Dip-B (105675385); aminopeptidase N: 105667427, 105668584, 105668592, 105668593, 105670249, 105670430, 105671502, 105671893, 105671894, 105672328, 105673282, 105673287, 105674170, 105674265, 105674268, 105674269, 105674271, 105674277, 105674280, 105674281, 105674711, 105675300, 105675567, 105675568, 105675607, 105675620, 105675679, 105676228, 105676279, 105676573, 105676577, 105676578, 105676635, 105676737, 105676738, 105676741, 105677003, 105677004, superdeath (105677062), 105677366, 105677371, 105677669, 105678115, 105678118, 105678208, 105678315, 105678318, 105678320, 105678321, 105678353, 105678982, 105678995, 105679426, 105679432, 105679607, 105679639, 136996868, 136996897, 136999378, 136999460, 137000653, 137001366, 137001376, 137001464, 137001493, 137001763; cytosol aminopeptidase: 105671134.
  Glutathione + L-Amino acid => (5-L-Glutamyl)-L-amino acid + Cys-Gly. Glutathione + L-Amino acid <=> Cys-Gly + (5-L-Glutamyl)-L-amino acid (R01262, EC 2.3.2.2). Catalysed by gamma-glutamyltranspeptidase / glutathione hydrolase / leukotriene-C4 hydrolase: 105677207, 105680087.
  (5-L-Glutamyl)-L-amino acid <=> 5-Oxoproline + L-Amino acid (R03749, EC 4.3.2.9). Catalysed by gamma-glutamylcyclotransferase: 105674071.
  Glutathione => Glutathione disulfide. Insulin + 2 Glutathione <=> Reduced insulin + Glutathione disulfide (R02824, EC 1.8.4.2). Catalysed by protein-disulfide reductase (glutathione): 105675269.
  Glutathione => Glutathione disulfide. Lipid hydroperoxide + 2 Glutathione <=> Lipid + Glutathione disulfide + 2 H2O (R03167, EC 1.11.1.12). Catalysed by phospholipid-hydroperoxide glutathione peroxidase: 105668639.
  RX + Glutathione => R-S-Glutathione. RX + Glutathione <=> Halide + R-S-Glutathione (R03522, EC 2.5.1.18). Catalysed by glutathione S-transferase: GstT3 (105668316), 105674463, 105675828, 105676415; prostaglandin-H2 D-isomerase / glutathione transferase: 105669156, 105669180.
  R-S-Glutathione => R-S-Cysteinylglycine + L-Glutamate. R-S-Glutathione + H2O <=> R-S-Cysteinylglycine + L-Glutamate (R03916, EC 2.3.2.2). Catalysed by gamma-glutamyltranspeptidase / glutathione hydrolase / leukotriene-C4 hydrolase: 105677207, 105680087.
  R-S-Cysteinylglycine => S-Substituted L-cysteine + Glycine. R-S-Cysteinylglycine + H2O <=> S-Substituted L-cysteine + Glycine (R04951, EC 3.4.11.1, 3.4.11.2). Catalysed by leucyl aminopeptidase: Dip-B; aminopeptidase N: 105667427, 105668584, 105668592, 105668593, 105670249, 105670430, 105671502, 105671893, 105671894, 105672328, 105673282, 105673287, 105674170, 105674265, 105674268, 105674269, 105674271, 105674277, 105674280, 105674281, 105674711, 105675300, 105675567, 105675568, 105675607, 105675620, 105675679, 105676228, 105676279, 105676573, 105676577, 105676578, 105676635, 105676737, 105676738, 105676741, 105677003, 105677004, superdeath, 105677366, 105677371, 105677669, 105678115, 105678118, 105678208, 105678315, 105678318, 105678320, 105678321, 105678353, 105678982, 105678995, 105679426, 105679432, 105679607, 105679639, 136996868, 136996897, 136999378, 136999460, 137000653, 137001366, 137001376, 137001464, 137001493, 137001763; cytosol aminopeptidase: 105671134.
  Glutathione => Glutathione disulfide. Protein dithiol + Glutathione disulfide <=> Protein disulfide + 2 Glutathione (R03915, EC 1.8.4.2). Catalysed by protein-disulfide reductase (glutathione): 105675269.
  Glutathione <=> Cys-Gly + 5-Oxoproline (R11861, EC 4.3.2.7). Catalysed by glutathione-specific gamma-glutamylcyclotransferase: 105668926, 105671453.
  Glutathione => Glutathione disulfide. 2 Glutathione + ROOH <=> Glutathione disulfide + H2O + ROH (R12578, EC 1.11.1.27). Catalysed by peroxiredoxin 6: Prx6a (105674955).
  Spermidine => Spermine. S-Adenosylmethioninamine + Spermidine <=> 5'-Methylthioadenosine + Spermine (R02869, EC 2.5.1.22). Catalysed by spermine synthase: Sms (105667455).
  Tryparedoxin => Tryparedoxin disulfide. 2'-Deoxyribonucleoside diphosphate + Tryparedoxin disulfide + H2O <=> Ribonucleoside diphosphate + Tryparedoxin (R08363, EC 1.17.4.1). Catalysed by ribonucleoside-diphosphate reductase subunit M1: 105670072, 105670998, RnrL (105679058); ribonucleoside-diphosphate reductase subunit M2: RnrS (105667883).
  Trypanothione => Trypanothione disulfide. 2'-Deoxyribonucleoside diphosphate + Trypanothione disulfide + H2O <=> Ribonucleoside diphosphate + Trypanothione (R08364, EC 1.17.4.1). Catalysed by ribonucleoside-diphosphate reductase subunit M1: 105670072, 105670998, RnrL; ribonucleoside-diphosphate reductase subunit M2: RnrS.
  NADP+ => NADPH. Isocitrate + NADP+ <=> 2-Oxoglutarate + CO2 + NADPH + H+ (R00267, EC 1.1.1.42). Catalysed by isocitrate dehydrogenase: Idh (105670311).
  NADP+ => NADPH. 6-Phospho-D-gluconate + NADP+ <=> D-Ribulose 5-phosphate + CO2 + NADPH + H+ (R01528, EC 1.1.1.44). Catalysed by 6-phosphogluconate dehydrogenase: Pgd (105668940).
  NADP+ => NADPH. beta-D-Glucose 6-phosphate + NADP+ <=> D-Glucono-1,5-lactone 6-phosphate + NADPH + H+ (R02736, EC 1.1.1.363, 1.1.1.49). Catalysed by glucose-6-phosphate 1-dehydrogenase: Zw (105670890).
  L-Ornithine => Putrescine. L-Ornithine <=> Putrescine + CO2 (R00670, EC 4.1.1.17). Catalysed by ornithine decarboxylase: 105669972, 105673605, 105676685, 105676686.
  Putrescine => Spermidine. S-Adenosylmethioninamine + Putrescine <=> 5'-Methylthioadenosine + Spermidine (R01920, EC 2.5.1.16). Catalysed by spermidine synthase: SpdS (105671589).
  Cadaverine => Aminopropylcadaverine. S-Adenosylmethioninamine + Cadaverine <=> 5'-Methylthioadenosine + Aminopropylcadaverine (R08359, EC 2.5.1.16). Catalysed by spermidine synthase: SpdS.

Name of this pathway: Glutathione metabolism - Linepithema humile (Argentine ant)
KEGG pathway lhu00480
Class: Metabolism > Metabolism of other amino acids

Modules complete in this genome:
  Glutathione biosynthesis, glutamate => glutathione (M00118)
